Urate degradation in Oryctes borbonicus

Class: Purine metabolism. Proteins placed by automatic annotation (unreviewed entries).

Sub-pathway: (S)-allantoin from urate
Step 1 of 3: factor independent urate hydroxylase (EC 1.7.3.3). Genes: AMK59_640 (A0A0T6BAW0)
  urate + O2 + H2O = 5-hydroxyisourate + H2O2 [RHEA:21368]
